AGORA2 Bacillus massiliosenegalensis JC6: Unassigned
Organism: Bacillus massiliosenegalensis JC6
5 reactions and 3 genes.

- ATP + H+ + Propionate → Propinol adenylate + Diphosphate in the cytosol. Propanoate:CoA ligase (AMP-forming) irreversible, encoded by BMSHG_RS12900.
- Propinol adenylate + CoA ⇌ AMP + H+ + Propanoyl-CoA in the cytosol. Propinol Adenylate:Coa Ligase (AMP-Forming) Ec:6.2.1.17 Ec:6.2.1.1, encoded by BMSHG_RS12900. MetaNetX MNXR5630.
- ATP + D-glycerate → 3-Phospho-D-glycerate + ADP + H+ in the cytosol. ATP:(R)-Glycerate 3-Phosphotransferase Ec:2.7.1.31, encoded by BMSHG_RS14460. MetaNetX MNXR2756.
- Isocitrate + NADP+ ⇌ oxalatosuccinate(3-) + H+ + NADPH in the cytosol. Isocitrate:NADP+ Oxidoreductase (Decarboxylating) Ec:1.1.1.42, encoded by BMSHG_RS12585. KEGG R01899; MetaNetX MNXR105340.
- oxalatosuccinate(3-) + H+ → 2-Oxoglutarate + CO2 in the cytosol. Oxalosuccinate:NADP+ Oxidoreductase (Decarboxylating) Ec:1.1.1.42, encoded by BMSHG_RS12585. KEGG R00268; MetaNetX MNXR105305.

Genes: BMSHG_RS12585, BMSHG_RS12900, BMSHG_RS14460